Organism: Pandoraea thiooxydans. Proteins placed by automatic annotation (unreviewed entries).

Member: 3-hydroxyacyl-CoA dehydrogenase (EC 1.1.1.35). Genes: ABW99_06320 (A0A0G3ELK0), ABW99_13810 (A0A0G3EUF1)
  a (3S)-3-hydroxyacyl-CoA + NAD(+) = a 3-oxoacyl-CoA + NADH + H(+) [RHEA:22432]

Pathway: fatty acid beta-oxidation (lipid metabolism) in Pandoraea thiooxydans.
